Staphyloxanthin biosynthesis in Carnobacterium viridans

Class: Carotenoid biosynthesis. Proteins placed by automatic annotation (unreviewed entries).

Other members. Genes: SAMN04487752_1315 (A0A1H0Z4E2)
